Organism: Magnolia biondii
Source: MapMan bin assignment (PLAZA 5.0)

Genes assigned to this bin (1):
- MBI15_g29380_MAGBIO

MapMan bin: Carbohydrate metabolism > sucrose metabolism > regulation of sucrose/starch partitioning > bifunctional 6-phosphofructo-2-kinase and fructose-2,6-bisphosphatase
Identifier: 3.1.5.1
Parent bin: Carbohydrate metabolism > sucrose metabolism > regulation of sucrose/starch partitioning
